Organism: Clostridium ragsdalei P11. Proteins placed by automatic annotation (unreviewed entries).

Sub-pathway: acetate and pyruvate from L-glutamate
Step 1 of 4: methylaspartate mutase (EC 5.4.99.1). Genes: mamA (CLRAG_22830, A0A1A6ASE4), mutE (CLRAG_22810, A0A1A6ASE8)
  (2S,3S)-3-methyl-L-aspartate = L-glutamate [RHEA:12857]
Step 2 of 4: methylaspartate ammonia-lyase (EC 4.3.1.2). Genes: CLRAG_22800 (A0A1A6ASD0)
  (2S,3S)-3-methyl-L-aspartate = mesaconate + NH4(+) [RHEA:12829]

Pathway: L-glutamate degradation via mesaconate pathway (amino-acid degradation) in Clostridium ragsdalei P11.
